L-proline biosynthesis in Flavobacterium caseinilyticum

Class: Amino-acid biosynthesis. Proteins placed by automatic annotation (unreviewed entries).

Sub-pathway: L-proline from L-glutamate 5-semialdehyde
Step 1 of 1: pyrroline-5-carboxylate reductase (EC 1.5.1.2). Genes: proC (E0F89_00260, A0A4R5AZ62)
  L-proline + NADP(+) = (S)-1-pyrroline-5-carboxylate + NADPH + 2 H(+) [RHEA:14109]
  L-proline + NAD(+) = (S)-1-pyrroline-5-carboxylate + NADH + 2 H(+) [RHEA:14105]

Not placed at a step:
Other members. Genes: rocD (E0F89_15885, A0A4R5AUG4)
